Organism: Cyclonatronum proteinivorum Omega, genome GCF_003353065.1 (Other_Bacteria); 11 of 18 orthologous groups of one pathway present.

- Pgi, Glucose-6-phosphate isomerase (COG0166; EC 5.3.1.9): CYPRO_RS11285 (WP_114984707.1, 430 aa), CYPRO_RS13375 (WP_114985094.1, 350 aa)
- OxdD, Oxalate decarboxylase/archaeal phosphoglucose isomerase (COG2140; EC 5.3.1.9): CYPRO_RS00115 (WP_114982557.1, 154 aa), CYPRO_RS04880 (WP_114983549.1, 128 aa)
- PfkA, 6-phosphofructokinase, ATP- or PPi-dependent (COG0205; EC 2.7.1.11;EC 2.7.1.90): CYPRO_RS06380 (WP_114983809.1, 358 aa), CYPRO_RS11280 (WP_114984706.1, 325 aa)
- RbsK, 6-phosphofructokinase, ribokinase family (COG0524; EC 2.7.1.11): CYPRO_RS11585 (WP_114984762.1, 290 aa), CYPRO_RS11660 (WP_114984777.1, 309 aa)
- FbaB, Fructose bisphosphate aldolase, class IA (COG1830; EC 4.1.2.13): CYPRO_RS09205 (WP_114984340.1, 358 aa)
- TpiA, Triosephosphate isomerase (COG0149; EC 5.3.1.1): CYPRO_RS10430 (WP_114984556.1, 260 aa)
- GapA, Glyceraldehyde-3-phosphate dehydrogenase (COG0057; EC 1.2.1.12): CYPRO_RS10275 (WP_114984528.1, 332 aa)
- Pgk, 3-phosphoglycerate kinase (COG0126; EC 2.7.2.3): CYPRO_RS05450 (WP_114983640.1, 398 aa)
- GpmI, Phosphoglycerate mutase, BPG-independent (COG0696; EC 5.4.2.12): CYPRO_RS13265 (WP_114985074.1, 505 aa)
- Eno, Enolase (COG0148; EC 4.2.1.11): CYPRO_RS16365 (WP_114985636.1, 428 aa)
- PykF, Pyruvate kinase (COG0469; EC 2.7.1.40): CYPRO_RS06830 (WP_114983904.1, 478 aa), CYPRO_RS13320 (WP_114985084.1, 638 aa), CYPRO_RS16870 (WP_205730360.1, 124 aa), CYPRO_RS16875 (WP_114985106.1, 496 aa)
Not found in this genome: Glk (COG0837), Hxk (COG5026), Pfk2 (COG4809), Fba (COG0191), Fba1 (COG3588), GpmA (COG0588), ApgM (COG3635)

Pathway or system: Glycolysis.
